Organism: Sagittula marina. Proteins placed by automatic annotation (unreviewed entries).

Sub-pathway: 2-oxobutanoate from L-threonine
Step 1 of 1: threonine ammonia-lyase (EC 4.3.1.19). Genes: ilvA (GGQ68_000073, A0A7W6GQM1)
  L-threonine = 2-oxobutanoate + NH4(+) [RHEA:22108]

Sub-pathway: 2-oxobutanoate from pyruvate
Step 1 of 3: (R)-citramalate synthase (EC 2.3.3.21). Genes: GGQ68_003037 (A0A7W6DQ17)
  pyruvate + acetyl-CoA + H2O = (3R)-citramalate + CoA + H(+) [RHEA:19045]

Sub-pathway: L-isoleucine from 2-oxobutanoate
Step 1 of 4: acetolactate synthase (EC 2.2.1.6). Genes: GGQ68_001566 (A0A7W6DLX5), GGQ68_001568 (A0A7W6DMF2)
  2 pyruvate + H(+) = (2S)-2-acetolactate + CO2 [RHEA:25249]
Step 2 of 4: ketol-acid reductoisomerase (NADP(+)) (EC 1.1.1.86); ketol-acid reductoisomerase [NAD(P)(+)] (EC 1.1.1.383). Genes: ilvC (GGQ68_001968, A0A7W6DS37)
  (2R)-2,3-dihydroxy-3-methylbutanoate + NADP(+) = (2S)-2-acetolactate + NADPH + H(+) [RHEA:22068]
  (2R,3R)-2,3-dihydroxy-3-methylpentanoate + NADP(+) = (S)-2-ethyl-2-hydroxy-3-oxobutanoate + NADPH + H(+) [RHEA:13493]
Step 3 of 4: dihydroxy-acid dehydratase (EC 4.2.1.9). Genes: ilvD (GGQ68_002202, A0A7W6GU28)
  (2R)-2,3-dihydroxy-3-methylbutanoate = 3-methyl-2-oxobutanoate + H2O [RHEA:24809]
  (2R,3R)-2,3-dihydroxy-3-methylpentanoate = (S)-3-methyl-2-oxopentanoate + H2O [RHEA:27694]
Step 4 of 4: branched-chain-amino-acid transaminase (EC 2.6.1.42). Genes: ilvE (GGQ68_002286, A0A7W6DTT9)
  L-isoleucine + 2-oxoglutarate = (S)-3-methyl-2-oxopentanoate + L-glutamate [RHEA:24801]
  L-valine + 2-oxoglutarate = 3-methyl-2-oxobutanoate + L-glutamate [RHEA:24813]
  L-leucine + 2-oxoglutarate = 4-methyl-2-oxopentanoate + L-glutamate [RHEA:18321]

Pathway: L-isoleucine biosynthesis (amino-acid biosynthesis) in Sagittula marina.
